Organism: Setaria viridis
Source: MapMan bin assignment (PLAZA 5.0)

Genes assigned to this bin (5):
LOC117839273 LOC117849785 LOC117856022 LOC117857045 LOC117866155

MapMan bin: Photosynthesis > photorespiration > serine hydroxymethyltransferase (SHM)
Identifier: 1.3.5
Parent bin: Photosynthesis > photorespiration
